Organism: Utricularia gibba
Source: MapMan bin assignment (PLAZA 5.0)

Genes assigned to this bin (1):
- unitig_26.g10342

MapMan bin: RNA processing > pre-mRNA splicing > spliceosome-associated non-snRNP MOS4-associated complex (MAC) > associated components > component Prp17
Identifier: 16.2.5.2.11
Parent bin: RNA processing > pre-mRNA splicing > spliceosome-associated non-snRNP MOS4-associated complex (MAC) > associated components
